# Other glycan degradation - Phocaeicola salanitronis
KEGG pathway bsa00511
Organism: Phocaeicola salanitronis (Prokaryotes > Bacteria > Bacteroidota > Phocaeicola)
Genes are placed on KEGG's reference pathway by orthology. The organism may not use every step.
Class: Metabolism > Glycan biosynthesis and metabolism

[Genes]
Bacsa_3464: hypothetical protein [K01186; EC 3.2.1.18]
Bacsa_0158: Beta-galactosidase [K01190; EC 3.2.1.23]
Bacsa_0882: Beta-galactosidase [K01190; EC 3.2.1.23]
Bacsa_1509: Beta-galactosidase [K01190; EC 3.2.1.23]
Bacsa_1984: Beta-galactosidase [K01190; EC 3.2.1.23]
Bacsa_2277: Beta-galactosidase [K01190; EC 3.2.1.23]
Bacsa_2605: Beta-galactosidase [K01190; EC 3.2.1.23]
Bacsa_2779: glycoside hydrolase family 2 TIM barrel [K01190; EC 3.2.1.23]
Bacsa_3538: glycoside hydrolase family 2 TIM barrel [K01190; EC 3.2.1.23]
Bacsa_1924: glycoside hydrolase family 29 (alpha-L-fucosidase) [K01206; EC 3.2.1.51]
Bacsa_0892: Alpha-L-fucosidase [K15923; EC 3.2.1.51]
Bacsa_0973: Alpha-L-fucosidase [K15923; EC 3.2.1.51]
Bacsa_2693: Alpha-L-fucosidase [K15923; EC 3.2.1.51]
